Glycerophospholipid metabolism in Mucilaginibacter arboris

Class: Membrane lipid metabolism. Proteins placed by automatic annotation (unreviewed entries).

Member: glycerol-3-phosphate dehydrogenase [NAD(P)(+)] (EC 1.1.1.94); glycerol-3-phosphate dehydrogenase (NAD(+)) (EC 1.1.1.8). Genes: gpsA (GO621_17205, A0A7K1T133)
  sn-glycerol 3-phosphate + NAD(+) = dihydroxyacetone phosphate + NADH + H(+) [RHEA:11092]
  sn-glycerol 3-phosphate + NADP(+) = dihydroxyacetone phosphate + NADPH + H(+) [RHEA:11096]
